Pathway: Biosynthesis of type II polyketide products - Kibdelosporangium phytohabitans
KEGG pathway kphy01057
Organism: Kibdelosporangium phytohabitans (Prokaryotes > Bacteria > Actinomycetota > Kibdelosporangium)
The steps and any description are KEGG's general ones. This genome's genes are matched to them by orthology.
Class: Metabolism > Metabolism of terpenoids and polyketides

## Dihydrokalafungin biosynthesis, octaketide => dihydrokalafungin (module M00779, partly present)
1. Octaketide bicyclic intermediate => (S)-Chiral alcohol. Octaketide bicyclic intermediate + NADPH + H+ <=> (S)-Chiral alcohol + NADP+ (R09306, EC 1.1.1.-). Catalysed by ketoreductase RED1: AOZ06_28495.
2. (S)-Chiral alcohol <=> (S)-Hemiketal (R09307). Catalysed by ketoreductase RED1: AOZ06_28495.
3. (S)-Hemiketal => (S)-DNPA. (S)-Hemiketal <=> (S)-DNPA + H2O (R09308, EC 4.2.1.-). Catalysed by ketoreductase RED1: AOZ06_28495; dehydratase: AOZ06_11905.
4. (S)-DNPA => 6-Deoxydihydrokalafungin. Reaction R06695. No gene is listed for this step.
5. 6-Deoxydihydrokalafungin => Dihydrokalafungin. Reaction R09314 then R05705 then R06696. No gene is listed for this step.

## Further reactions
7,9,12-Octaketide intermediate 3 => Octaketide bicyclic intermediate. 7,9,12-Octaketide intermediate 3 <=> Octaketide bicyclic intermediate + H2O (R09305, EC 4.-.-.-). Catalysed by cyclase: AOZ06_47170.

## Compounds on the reference map, across all species
FMN; Doxorubicin; Reduced FMN; Daunorubicin; Anhydrotetracycline; 5a,11a-Dehydrotetracycline; Tetracycline; Chlortetracycline; Oxytetracycline; 4-Keto-anhydrotetracycline; 4-Hydroxy-6-methylpretetramide; 6-Methylpretetramide; 4-Amino-anhydrotetracycline; Actinorhodin; Granaticin; Tetracenomycin C; Tetracenomycin F2; Tetracenomycin F1; Tetracenomycin D3; Tetracenomycin B3; Tetracenomycin E; Tetracenomycin A2; Tetracenomycin F1 methylester; Decarboxytetracenomycin F1; Tetracenomycin D3 methylester; Tetracenomycin D1; Tetracenomycin B1; Tetracenomycin B2; 8-Demethyltetracenomycin C; Tetracenomycin X; Elloramycin A; 4-Demethylpremithramycinone; Premithramycinone; Premithramycin A1; Premithramycin A2'; Premithramycin A3'; Premithramycin A3; Premithramycin B; Mithramycin; Dehydrorabelomycin; Kinobscurinone; Stealthin C; Prekinamycin; Kinamycin D; Jadomycin B; Tetrangomycin; Tetrangulol; 8-O-Methyltetrangulol; 19-Hydroxytetrangulol; 19-Hydroxy-8-O-methyltetrangulol; PD116740; Rabelomycin; Urdamycinone B; 100-1; Urdamycin B; 104-2; 100-2; 124-1; Urdamycinone F; Urdamycin F; Aquayamycin; Urdamycin A; Urdamycin G; Methyl nogalonate; Nogalonate; Auraviketone; Dihydro-NAME; Auramycinone; 12-Deoxyaklanonic acid; Aklanonate; Methyl aklanonate; Aklaviketone; Aklavinone; epsilon-Rhodomycinone; Rhodomycin D; 10-Carboxy-13-deoxycarminomycin; 13-Deoxycarminomycin; 13-Deoxydaunorubicin; 13-Dihydrodaunorubicin; 13-Dihydrocarminomycin; Carminomycin; (13S)-13-Dihydrodaunorubicin; (S)-DNPA; 6-Deoxydihydrokalafungin; Dihydrokalafungin; Medermycin; Fridamycin E; Nonaketamide monocyclic intermediate; Nonaketamide tricyclic intermediate; Pretetramid; 5a,11a-Dehydrooxytetracycline; 7,9,12-Octaketide intermediate 3; 7,9,12-Decaketide intermediate 3; 7,9,12-Decaketide intermediate 6; 7,12-Decaketide intermediate 1; 9,14-Decaketide intermediate 1; Octaketide bicyclic intermediate; (S)-Chiral alcohol; (R)-Chiral alcohol; (S)-Hemiketal; (R)-Hemiketal; DHKred-OH; Dihydrogranaticin; Dihydrokalafungin dihydroquinone form; Deoxynogalonate; Nogalaviketone; Nogalavinone; 1-OH-Nogalamycinone; Nogalamycin; Aclacinomycin T; Aclacinomycin S; Aclacinomycin N; Aclacinomycin A; Aclacinomycin Y; epsilon-Rhodomycin T; 15-Demethoxy-epsilon-rhodomycin; beta-Rhodomycin; UWM6; 2,3-Dehydro-UWM6; Jadomycin A; C1'-C9-Glycosylated UWM6; 11-Deoxylandomycinone; Landomycin H; Landomycin D; Landomycin E; Decaketide tricyclic intermediate; 3A-Deolivosylpremithramycin B; Mithramycin DK; 8-D-Olivosyl-landomycin; Landomycin A; Landomycin B; Landomycin J; (R)-DNPA; 15-Demethylaclacinomycin T; 8-Demethyl-8-alpha-L-rhamnosyltetracenomycin C; 8-Demethyl-8-(2-O-methyl-alpha-L-rhamnosyl)tetracenomycin C; 8-Demethyl-8-(2,3-di-O-methyl-alpha-L-rhamnosyl)tetracenomycin C; 8-Demethyl-8-(2,3,4-tri-O-methyl-alpha-L-rhamnosyl)tetracenomycin C

## Related pathways
Biosynthesis of type II polyketide backbone
